Peptidoglycan biosynthesis in Lactococcus protaetiae

Class: Cell wall biogenesis. Proteins placed by automatic annotation (unreviewed entries).

Member: tetrahydrofolate synthase (EC 6.3.2.17). Genes: FLP15_08985 (A0A514Z9L0)
  (6S)-5,6,7,8-tetrahydrofolyl-(gamma-L-Glu)(n) + L-glutamate + ATP = (6S)-5,6,7,8-tetrahydrofolyl-(gamma-L-Glu)(n+1) + ADP + phosphate + H(+) [RHEA:10580]
Member: D-alanine--D-alanine ligase (EC 6.3.2.4). Genes: ddl (FLP15_04570, A0A514ZBG5)
  2 D-alanine + ATP = D-alanyl-D-alanine + ADP + phosphate + H(+) [RHEA:11224]
Member: UDP-N-acetylmuramate dehydrogenase (EC 1.3.1.98). Genes: murB (FLP15_08960, A0A514Z9J7)
  UDP-N-acetyl-alpha-D-muramate + NADP(+) = UDP-N-acetyl-3-O-(1-carboxyvinyl)-alpha-D-glucosamine + NADPH + H(+) [RHEA:12248]
Member: glutamate racemase (EC 5.1.1.3). Genes: racE (FLP15_09330, A0A514Z9T7)
  L-glutamate = D-glutamate [RHEA:12813]
Member: UDP-N-acetylmuramoyl-L-alanine--D-glutamate ligase (EC 6.3.2.9). Genes: murD (FLP15_10945, A0A514ZAH5)
  UDP-N-acetyl-alpha-D-muramoyl-L-alanine + D-glutamate + ATP = UDP-N-acetyl-alpha-D-muramoyl-L-alanyl-D-glutamate + ADP + phosphate + H(+) [RHEA:16429]
Member: UDP-N-acetylglucosamine 1-carboxyvinyltransferase (EC 2.5.1.7). Genes: murA (FLP15_04455, A0A514Z7J6)
  phosphoenolpyruvate + UDP-N-acetyl-alpha-D-glucosamine = UDP-N-acetyl-3-O-(1-carboxyvinyl)-alpha-D-glucosamine + phosphate [RHEA:18681]
Member: phospho-N-acetylmuramoyl-pentapeptide-transferase (EC 2.7.8.13). Genes: mraY (FLP15_10510, A0A514ZAC2)
  UDP-N-acetyl-alpha-D-muramoyl-L-alanyl-gamma-D-glutamyl-L-lysyl-D-alanyl-D-alanine + di-trans,octa-cis-undecaprenyl phosphate = Mur2Ac(oyl-L-Ala-gamma-D-Glu-L-Lys-D-Ala-D-Ala)-di-trans,octa-cis-undecaprenyl diphosphate + UMP [RHEA:21920]
Member: UDP-N-acetylmuramate--L-alanine ligase (EC 6.3.2.8). Genes: murC (FLP15_00770, A0A514Z5V0)
  UDP-N-acetyl-alpha-D-muramate + L-alanine + ATP = UDP-N-acetyl-alpha-D-muramoyl-L-alanine + ADP + phosphate + H(+) [RHEA:23372]
Member: lipid II isoglutaminyl synthase (glutamine-hydrolyzing) (EC 6.3.5.13); glutaminase (EC 3.5.1.2). Genes: gatD (FLP15_08690, A0A514Z9F1)
  beta-D-GlcNAc-(1->4)-Mur2Ac(oyl-L-Ala-gamma-D-Glu-L-Lys-D-Ala-D-Ala)-di-trans,octa-cis-undecaprenyl diphosphate + L-glutamine + ATP + H2O = beta-D-GlcNAc-(1->4)-Mur2Ac(oyl-L-Ala-D-isoglutaminyl-L-Lys-D-Ala-D-Ala)-di-trans,octa-cis-undecaprenyl diphosphate + L-glutamate + ADP + phosphate + H(+) [RHEA:57928]
  L-glutamine + H2O = L-glutamate + NH4(+) [RHEA:15889]
Member: lipid II isoglutaminyl synthase (glutamine-hydrolyzing) (EC 6.3.5.13). Genes: murT (FLP15_08700, A0A514Z9F5)
  beta-D-GlcNAc-(1->4)-Mur2Ac(oyl-L-Ala-gamma-D-Glu-L-Lys-D-Ala-D-Ala)-di-trans,octa-cis-undecaprenyl diphosphate + L-glutamine + ATP + H2O = beta-D-GlcNAc-(1->4)-Mur2Ac(oyl-L-Ala-D-isoglutaminyl-L-Lys-D-Ala-D-Ala)-di-trans,octa-cis-undecaprenyl diphosphate + L-glutamate + ADP + phosphate + H(+) [RHEA:57928]
  beta-D-GlcNAc-(1->4)-Mur2Ac(oyl-L-Ala-gamma-D-Glu-L-Lys-D-Ala-D-Ala)-di-trans,octa-cis-undecaprenyl diphosphate + ATP = beta-D-GlcNAc-(1->4)-Mur2Ac(oyl-L-Ala-gamma-D-O-P-Glu-L-Lys-D-Ala-D-Ala)-di-trans,octa-cis-undecaprenyl diphosphate + ADP [RHEA:59488]
  beta-D-GlcNAc-(1->4)-Mur2Ac(oyl-L-Ala-gamma-D-O-P-Glu-L-Lys-D-Ala-D-Ala)-di-trans,octa-cis-undecaprenyl diphosphate + NH4(+) = beta-D-GlcNAc-(1->4)-Mur2Ac(oyl-L-Ala-D-isoglutaminyl-L-Lys-D-Ala-D-Ala)-di-trans,octa-cis-undecaprenyl diphosphate + phosphate + H(+) [RHEA:57932]
Other members. Genes: FLP15_02410 (A0A514Z6L8)
